# Novobiocin biosynthesis - Paraglaciecola psychrophila
KEGG pathway gps00401
Organism: Paraglaciecola psychrophila (Prokaryotes > Bacteria > other Gammaproteobacteria > Paraglaciecola)
Derived from the reference map by orthology, which does not show that the pathway is active here.
Class: Metabolism > Biosynthesis of other secondary metabolites

[Reactions]
* L-Tyrosine <=> 3-(4-Hydroxyphenyl)pyruvate. L-Tyrosine + 2-Oxoglutarate <=> 3-(4-Hydroxyphenyl)pyruvate + L-Glutamate (R00734, EC 2.6.1.1, 2.6.1.9). Catalysed by aspartate aminotransferase: C427_2452; histidinol-phosphate aminotransferase: C427_1196, C427_3913.
* Prephenate => 3-(4-Hydroxyphenyl)pyruvate. Prephenate + NAD+ <=> 3-(4-Hydroxyphenyl)pyruvate + CO2 + NADH + H+ (R01728, EC 1.3.1.12). Catalysed by chorismate mutase / prephenate dehydrogenase: C427_2212.
